EMBL GEMs Oxobacter pfennigii DSM 3222: Nucleotide Salvage Pathway
Organism: Oxobacter pfennigii DSM 3222
90 reactions and 45 genes.
The model file names no subsystems; reactions are grouped by the subsystem or pathway that their identifiers have in BiGG, VMH, KEGG or MetaCyc, so a group may be only a fragment of its pathway.

- AMP + ATP ⇌ 2 ADP in the cytosol. Adenylate kinase (EC 2.7.4.3), encoded by WP_054873338.1.
- ATP → CAMP + Diphosphate in the cytosol. Adenylate cyclase (EC 4.6.1.1), encoded by WP_054875874.1.
- CAMP + H2O → AMP + H+ in the cytosol. 3',5'-cyclic-nucleotide phosphodiesterase (EC 3.1.4.53), encoded by WP_054876831.1.
- 2 ATP + H+ → P1,P4-Bis(5'-adenosyl) tetraphosphate + Diphosphate in the cytosol. Ap4A synthetase (EC 2.7.7), encoded by WP_054876469.1.
- P1,P4-Bis(5'-adenosyl) tetraphosphate + H2O → 2 ADP + 2 H+ in the cytosol. Ap4A hydrolase (EC 3.6.1.41), no gene assigned.
- ATP + H+ + H2O → ITP + Ammonium in the cytosol. ATP amine hydrolysis (spontaneous) (EC 3.5.4.18), spontaneous (no gene).
- H2O + ITP → H+ + IDP + Phosphate in the cytosol. Nucleoside-triphosphatase (ITP) (EC 3.6.1.5), encoded by WP_054875180.1.
- H2O + ITP → H+ + IMP + Diphosphate in the cytosol. Nucleoside triphosphate pyrophosphorylase (itp) (EC 3.6.1.8), encoded by WP_054873563.1 or WP_054876704.1.
- H2O + IMP → Inosine + Phosphate in the cytosol. 5'-nucleotidase (IMP) (EC 3.1.3.5), encoded by WP_054874421.1.
- ATP + Inosine → ADP + H+ + IMP in the cytosol. Insosine kinase (EC 2.7.1.73), no gene assigned.
- Cytosine + H+ + H2O → Ammonium + Uracil in the cytosol. Cytosine deaminase (EC 3.5.4.1), encoded by WP_054874132.1.
- Deoxyuridine + Phosphate ⇌ 2-Deoxy-D-ribose 1-phosphate + Uracil in the cytosol. Deoxyuridine phosphorylase (EC 2.4.2.4), encoded by WP_054873785.1 or WP_054874433.1.
- Deoxyadenosine + Phosphate ⇌ 2-Deoxy-D-ribose 1-phosphate + Adenine in the cytosol. Purine-nucleoside phosphorylase (Deoxyadenosine) (EC 2.4.2.1), encoded by WP_054873785.1.
- Deoxyinosine + Phosphate ⇌ 2-Deoxy-D-ribose 1-phosphate + Hypoxanthine in the cytosol. Purine-nucleoside phosphorylase (Deoxyinosine) (EC 2.4.2.4), no gene assigned.
- Phosphate + Thymidine ⇌ 2-Deoxy-D-ribose 1-phosphate + Thymine in the cytosol. Thymidine phosphorylase (EC 2.4.2.4), encoded by WP_054874433.1.
- H2O + Hypoxanthine + NAD+ → H+ + NADH + Xanthine in the cytosol. Hypoxanthine dehydrogenase (EC 1.17.1.4), encoded by WP_054873421.1 or WP_054873446.1.
- H2O + NAD+ + Xanthine → H+ + NADH + Urate in the cytosol. Xanthine dehydrogenase (EC 1.17.1.4), encoded by WP_054873421.1 or WP_054873446.1.
- 5-Phospho-alpha-D-ribose 1-diphosphate + Xanthine → Diphosphate + Xanthosine 5'-phosphate in the cytosol. Xanthine phosphoribosyltransferase (EC 2.4.2.8), encoded by WP_054876066.1.
- H2O + Xanthosine 5'-phosphate → Phosphate + Xanthosine in the cytosol. 5'-nucleotidase (XMP) (EC 3.1.3.5), encoded by WP_054874421.1.
- Hypoxanthine + 5-Phospho-alpha-D-ribose 1-diphosphate → IMP + Diphosphate in the cytosol. Hypoxanthine phosphoribosyltransferase (Hypoxanthine) (EC 2.4.2.8), encoded by WP_054876509.1.
- Adenine + H+ + H2O → Hypoxanthine + Ammonium in the cytosol. Adenine deaminase (EC 3.5.4.2), encoded by WP_054877062.1.
- Adenine + 5-Phospho-alpha-D-ribose 1-diphosphate → AMP + Diphosphate in the cytosol. Adenine phosphoribosyltransferase (EC 2.4.2.8), encoded by WP_054874532.1.
- Adenosine + Phosphate ⇌ Adenine + Alpha-D-Ribose 1-phosphate in the cytosol. Purine-nucleoside phosphorylase (Adenosine) (EC 2.4.2.1), encoded by WP_054873785.1.
- Guanosine + Phosphate ⇌ Guanine + Alpha-D-Ribose 1-phosphate in the cytosol. Purine-nucleoside phosphorylase (Guanosine) (EC 2.4.2.15), no gene assigned.
- Guanine + 5-Phospho-alpha-D-ribose 1-diphosphate → GMP + Diphosphate in the cytosol. Guanine phosphoribosyltransferase (EC 2.4.2.8), encoded by WP_054876509.1.
- ATP + GMP ⇌ ADP + GDP in the cytosol. Guanylate kinase (GMP:ATP) (EC 2.7.4.8), encoded by WP_054875189.1.
- GMP + H2O → Guanosine + Phosphate in the cytosol. 5'-nucleotidase (GMP) (EC 3.1.3.5), encoded by WP_054874421.1.
- Phosphate + Uridine ⇌ Alpha-D-Ribose 1-phosphate + Uracil in the cytosol. Pyrimidine-nucleoside phosphorylase (uracil) (EC 2.4.2.3), encoded by WP_054874433.1.
- 5-Phospho-alpha-D-ribose 1-diphosphate + Uracil → Diphosphate + UMP in the cytosol. Uracil phosphoribosyltransferase (EC 2.4.2.9), encoded by WP_054874764.1 or WP_054875196.1.
- H2O + UMP → Phosphate + Uridine in the cytosol. 5'-nucleotidase (UMP) (EC 3.1.3.5), encoded by WP_054874421.1.
- ATP + Uridine → ADP + H+ + UMP in the cytosol. Uridine kinase  ATPUridine (EC 2.7.1.48), encoded by WP_054874326.1.
- ATP + UMP ⇌ ADP + UDP in the cytosol. UMP kinase (EC 2.7.4.4), encoded by WP_054874418.1 or WP_054875129.1.
- GTP + Uridine → GDP + H+ + UMP in the cytosol. Uridine kinase (GTP:Uridine) (EC 2.7.1.48), encoded by WP_054874326.1.
- ATP + CMP ⇌ ADP + CDP in the cytosol. Cytidylate kinase (CMP) (EC 2.7.4.25), encoded by WP_054874418.1.
- ATP + CDP ⇌ ADP + CTP in the cytosol. Nucleoside-diphosphate kinase (ATP:CDP) (EC 2.7.4.6), encoded by WP_054877019.1.
- CTP + H2O → CDP + H+ + Phosphate in the cytosol. Nucleoside-triphosphatase (CTP) (EC 3.6.1.5), encoded by WP_054875180.1.
- CDP + Reduced thioredoxin → DCDP + H2O + Oxidized thioredoxin in the cytosol. Ribonucleoside-diphosphate reductase (CDP) (EC 1.17.4.1), encoded by WP_054873511.1.
- ATP + DCMP ⇌ ADP + DCDP in the cytosol. Cytidylate kinase (dCMP) (EC 2.7.4.25), encoded by WP_054874418.1.
- ATP + DCDP ⇌ ADP + DCTP in the cytosol. Nucleoside-diphosphate kinase (ATP:dCDP) (EC 2.7.4.6), encoded by WP_054877019.1.
- DCTP + H2O → DCMP + H+ + Diphosphate in the cytosol. Nucleoside triphosphate pyrophosphorylase (dctp) (EC 3.6.1.65), encoded by WP_054876253.1 or WP_054876704.1.
- DCMP + H2O → Deoxycytidine + Phosphate in the cytosol. 5'-nucleotidase (dCMP) (EC 3.1.3.89), encoded by WP_054874421.1.
- Deoxycytidine + H+ + H2O → Deoxyuridine + Ammonium in the cytosol. Deoxycytidine deaminase (EC 3.5.4.5), encoded by WP_083479913.1.
- ATP + Deoxyuridine → ADP + DUMP + H+ in the cytosol. Deoxyuridine kinase (ATP:Deoxyuridine) (EC 2.7.1.21), encoded by WP_054874755.1.
- DUMP + H2O → Deoxyuridine + Phosphate in the cytosol. 5'-nucleotidase (dUMP) (EC 3.1.3.89), encoded by WP_054874421.1.
- DUMP + 5,10-Methylenetetrahydrofolate → 7,8-Dihydrofolate + DTMP in the cytosol. Thymidylate synthase (EC 2.1.1.45), encoded by WP_054873986.1.
- ATP + DTMP ⇌ ADP + DTDP in the cytosol. DTMP kinase (EC 2.7.4.9), encoded by WP_054876307.1.
- ATP + DTDP ⇌ ADP + DTTP in the cytosol. Nucleoside-diphosphate kinase (ATP:dTDP) (EC 2.7.4.6), encoded by WP_054877019.1.
- DTTP + H2O → DTMP + H+ + Diphosphate in the cytosol. Nucleoside triphosphate pyrophosphorylase (dttp) (EC 3.6.1.19), encoded by WP_054876253.1 or WP_054876704.1.
- DTMP + H2O → Phosphate + Thymidine in the cytosol. 5'-nucleotidase (dTMP) (EC 3.1.3.89), encoded by WP_054874421.1.
- ATP + Thymidine → ADP + DTMP + H+ in the cytosol. Thymidine kinase (ATP:thymidine) (EC 2.7.1.21), encoded by WP_054874755.1.
- ATP + DUMP ⇌ ADP + DUDP in the cytosol. Uridylate kinase (dUMP) (EC 2.7.4.9), encoded by WP_054874418.1 or WP_054875129.1.
- ATP + DUDP ⇌ ADP + DUTP in the cytosol. Nucleoside-diphosphate kinase (ATP:dUDP) (EC 2.7.4.6), encoded by WP_054877019.1.
- DUTP + H2O → DUMP + H+ + Diphosphate in the cytosol. DUTP diphosphatase (EC 3.6.1.23), encoded by WP_054875107.1 or WP_054876253.1.
- CTP + H2O → CMP + H+ + Diphosphate in the cytosol. Nucleoside triphosphate pyrophosphorylase (ctp) (EC 3.6.1.8), encoded by WP_054876704.1.
- CTP + Reduced thioredoxin → DCTP + H2O + Oxidized thioredoxin in the cytosol. Ribonucleoside triphosphate reductase  CTP (EC 1.17.4.2), encoded by WP_054873980.1.
- 2 GTP → 2 Diphosphate + Cyclic diguanosine monophosphate in the cytosol. Diguanylate cyclase, encoded by WP_054874104.1 or WP_054874311.1 or WP_054875627.1 or WP_054875632.1 or WP_054876087.1 or WP_054876516.1 or WP_054876793.1 or WP_054877097.1 or WP_083479621.1 or WP_083479785.1.
- GTP + H+ + H2O → Ammonium + XTP in the cytosol. GTP amine hydrolysis (spontaneous), spontaneous (no gene).
- H2O + XTP → H+ + Diphosphate + Xanthosine 5'-phosphate in the cytosol. Nucleoside triphosphate pyrophosphorylase (xtp) (EC 3.6.1.66), encoded by WP_054873563.1.
- GTP → 3',5'-Cyclic GMP + Diphosphate in the cytosol. Guanylate cyclase (EC 4.6.1.2), encoded by WP_054875874.1.
- 3',5'-Cyclic GMP + H2O → GMP + H+ in the cytosol. 3',5'-cyclic-nucleotide phosphodiesterase (EC 3.1.4.35), encoded by WP_054876831.1.
- H2O + 5-Phosphoguanylyl(3->5)guanosine → 2 GMP + H+ in the cytosol. Linear diguanylate phosphodiesterase, no gene assigned.
- ATP + GDP ⇌ ADP + GTP in the cytosol. Nucleoside-diphosphate kinase (ATP:GDP) (EC 2.7.4.6), encoded by WP_054877019.1.
- ATP + UDP ⇌ ADP + UTP in the cytosol. Nucleoside-diphosphate kinase (ATP:UDP) (EC 2.7.4.6), encoded by WP_054877019.1.
- H2O + UTP → H+ + Diphosphate + UMP in the cytosol. Nucleoside triphosphate pyrophosphorylase (utp) (EC 3.6.1.8), encoded by WP_054876704.1.
- Reduced thioredoxin + UTP → DUTP + H2O + Oxidized thioredoxin in the cytosol. Ribonucleoside triphosphate reductase  UTP (EC 1.17.4.2), encoded by WP_054873980.1.
- ATP + H+ + Nicotinate D-ribonucleotide ⇌ Deamino-NAD+ + Diphosphate in the cytosol. Nicotinate-nucleotide adenylyltransferase (EC 2.7.7.18), encoded by WP_054875353.1.
- CMP + H2O → Cytidine + Phosphate in the cytosol. 5'-nucleotidase (CMP) (EC 3.1.3.91), encoded by WP_054874421.1.
- Cytidine + H+ + H2O → Ammonium + Uridine in the cytosol. Cytidine deaminase (EC 3.5.4.5), encoded by WP_083479913.1.
- Cytidine + GTP → CMP + GDP + H+ in the cytosol. Cytidine kinase (GTP) (EC 2.7.1.48), encoded by WP_054874326.1.
- AMP + H2O → Adenosine + Phosphate in the cytosol. 5'-nucleotidase (AMP) (EC 3.1.3.5), encoded by WP_054874421.1.
- GTP + H2O → GDP + H+ + Phosphate in the cytosol. Nucleoside-triphosphatase (GTP) (EC 3.6.5.6), encoded by WP_054875180.1.
- GTP + H2O → GMP + H+ + Diphosphate in the cytosol. Nucleoside triphosphate pyrophosphorylase (gtp) (EC 3.6.1.8), encoded by WP_054876704.1.
- ATP + H2O → AMP + H+ + Diphosphate in the cytosol. Nucleoside triphosphate pyrophosphorylase (atp) (EC 3.6.1.8), encoded by WP_054876704.1.
- ADP + Reduced thioredoxin → DADP + H2O + Oxidized thioredoxin in the cytosol. Ribonucleoside-diphosphate reductase (ADP) (EC 1.17.4.1), encoded by WP_054873511.1.
- ATP + DAMP ⇌ ADP + DADP in the cytosol. Deoxyadenylate kinase (EC 2.7.4.3), encoded by WP_054873338.1 or WP_054875714.1.
- ATP + DADP ⇌ ADP + DATP in the cytosol. Nucleoside-diphosphate kinase (ATP:dADP) (EC 2.7.4.6), encoded by WP_054877019.1.
- DATP + H+ + H2O → DITP + Ammonium in the cytosol. DATP amine hydrolysis (spontaneous), spontaneous (no gene).
- DITP + H2O → DIMP + H+ + Diphosphate in the cytosol. Nucleoside triphosphate pyrophosphorylase (ditp) (EC 3.6.1.66), encoded by WP_054873563.1 or WP_054876704.1.
- DIMP + H2O → Deoxyinosine + Phosphate in the cytosol. 5'-nucleotidase (dIMP), encoded by WP_054874421.1.
- DATP + H2O → DAMP + H+ + Diphosphate in the cytosol. Nucleoside triphosphate pyrophosphorylase (datp) (EC 3.6.1.19), encoded by WP_054876704.1.
- DAMP + H2O → Deoxyadenosine + Phosphate in the cytosol. 5'-nucleotidase (dAMP) (EC 3.1.3.89), encoded by WP_054874421.1.
- GDP + Reduced thioredoxin → DGDP + H2O + Oxidized thioredoxin in the cytosol. Ribonucleoside-diphosphate reductase (GDP) (EC 1.17.4.1), encoded by WP_054873511.1.
- ATP + DGMP ⇌ ADP + DGDP in the cytosol. Deoxyguanylate kinase (dGMP:ATP) (EC 2.7.4.8), encoded by WP_054875189.1.
- ATP + DGDP ⇌ ADP + DGTP in the cytosol. Nucleoside-diphosphate kinase (ATP:dGDP) (EC 2.7.4.6), encoded by WP_054877019.1.
- DGTP + H2O → DGMP + H+ + Diphosphate in the cytosol. Nucleoside triphosphate pyrophosphorylase (dgtp) (EC 3.6.1.19), encoded by WP_054876704.1.
- DGMP + H2O → Deoxyguanosine + Phosphate in the cytosol. 5'-nucleotidase (dGMP) (EC 3.1.3.89), encoded by WP_054874421.1.
- DGTP + H2O → Deoxyguanosine + Inorganic triphosphate in the cytosol. Nucleoside triphosphate tripolyhydrolase (EC 3.1.5.1), encoded by WP_054875289.1.
- Reduced thioredoxin + UDP → DUDP + H2O + Oxidized thioredoxin in the cytosol. Ribonucleoside-diphosphate reductase (UDP) (EC 1.17.4.1), encoded by WP_054873511.1.
- ATP + Reduced thioredoxin → DATP + H2O + Oxidized thioredoxin in the cytosol. Ribonucleoside triphosphate reductase  ATP (EC 1.17.4.2), encoded by WP_054873980.1.
- GTP + Reduced thioredoxin → DGTP + H2O + Oxidized thioredoxin in the cytosol. Ribonucleoside triphosphate reductase  GTP (EC 1.17.4.2), encoded by WP_054873980.1.

Genes: WP_054877062.1, WP_054873338.1, WP_054875874.1, WP_054874532.1, WP_054876469.1, WP_054874132.1, WP_083479913.1, WP_054874326.1, WP_054874418.1, WP_054875714.1, WP_054875189.1, WP_054874104.1, WP_054874311.1, WP_054875627.1, WP_054875632.1, WP_054876087.1, WP_054876516.1, WP_054876793.1, WP_054877097.1, WP_083479621.1, WP_083479785.1, WP_054876307.1, WP_054874755.1, WP_054873785.1, WP_054874433.1, WP_054875107.1, WP_054876253.1, WP_054876509.1, WP_054873421.1, WP_054873446.1, WP_054877019.1, WP_054875353.1, WP_054874421.1, WP_054875180.1, WP_054876704.1, WP_054873563.1, WP_054875289.1, WP_054876831.1, WP_054873511.1, WP_054873980.1, WP_054873986.1, WP_054875129.1, WP_054874764.1, WP_054875196.1, WP_054876066.1